Polyprenyl Metabolism in Acetobacter pasteurianus subsp ascendens LMG 1590
Subsystem of EMBL GEMs Acetobacter pasteurianus subsp ascendens LMG 1590, a genome-scale metabolic model of Acetobacter pasteurianus subsp ascendens LMG 1590. It holds 3 reactions and 2 genes.
The model file names no subsystems; reactions are grouped by the subsystem or pathway that their identifiers have in BiGG, VMH, KEGG or MetaCyc, so a group may be only a fragment of its pathway.

- Farnesyl diphosphate + 7 Isopentenyl diphosphate -> 7 Diphosphate + All trans Decaprenyl diphosphate in the cytosol. Decaprenyl synthase (EC 2.5.1.91), encoded by WP_019089801.1.
- Isopentenyl diphosphate + All trans Decaprenyl diphosphate -> Diphosphate + Undecaprenyl diphosphate in the cytosol. Undecaprenyl-diphosphate synthase, encoded by WP_019089801.1.
- 2-C-methyl-D-erythritol 2,4-cyclodiphosphate + H+ -> 1-hydroxy-2-methyl-2-(E)-butenyl 4-diphosphate + H2O in the cytosol. 2C-methyl-D-erythritol 2,4 cyclodiphosphate dehydratase, encoded by WP_019090216.1.